Organism: Spirodela polyrhiza
Source: MapMan bin assignment (PLAZA 5.0)

Genes assigned to this bin (1):
- Spipo15G0020400

MapMan bin: Protein modification > glycosylation > N-linked glycosylation > complex N-glycan maturation > alpha-1,3-fucosyltransferase
Identifier: 18.1.1.6.8
Parent bin: Protein modification > glycosylation > N-linked glycosylation > complex N-glycan maturation
